Glycine and Serine Metabolism in Mycoplasma bovis PG45
Subsystem of EMBL GEMs Mycoplasma bovis PG45, a genome-scale metabolic model of Mycoplasma bovis PG45. It holds 4 reactions and 2 genes.
The model file names no subsystems; reactions are grouped by the subsystem or pathway that their identifiers have in BiGG, VMH, KEGG or MetaCyc, so a group may be only a fragment of its pathway.

1. D-serine dehydrogenase (DSERDHr)
   NADP+ + D-Serine <=> 2-Aminomalonate semialdehyde + H+ + NADPH  (cytosol)
   Genes: MBOVPG45_RS02495

2. L-serine dehydrogenase (LSERDHr), EC 1.1.1.276
   NADP+ + L-Serine <=> 2-Aminomalonate semialdehyde + H+ + NADPH  (cytosol)
   Genes: MBOVPG45_RS02495

3. Glycine hydroxymethyltransferase, reversible (GHMT2r), EC 2.1.2.1
   L-Serine + 5,6,7,8-Tetrahydrofolate <=> Glycine + H2O + 5,10-Methylenetetrahydrofolate  (cytosol)
   Genes: glyA

4. Glycine C-acetyltransferase (GLYAT), EC 2.3.1.37
   Acetyl-CoA + Glycine <=> L-2-Amino-3-oxobutanoate + CoA  (cytosol)

Genes: MBOVPG45_RS02495, glyA